Organism: Homo sapiens

Components:
1. TDP2 (Tyrosyl-DNA phosphodiesterase 2, UniProt O95551)
2. DUSP2 (Dual specificity protein phosphatase 2, UniProt Q05923)
3. SPMIP5 (Sperm-associated microtubule inner protein 5, UniProt Q8WW14)

hu.MAP: huMAP3_15283.1
Evidence: machine learning method evidence used in automatic assertion (ECO:0008004)

Complex: Predicted complex DUSP2-SPMIP5-TDP2
Complex Portal accession: CPX-22727